Fatty Acid Metabolism (SMP0531652)

Organism: Escherichia coli str. K-12 substr. MG1655
Category: Metabolite Pathway / Metabolic
Propagated by homology from SMP0000817

Description:
Fatty acid metabolism is also known as beta-oxidation. During beta-oxidation, acetyl-CoA is produced which can be used in the citric acid cycle. When ATP is needed, ATP may be generated by increasing fatty acid metabolism. Therefore fatty acids constitute a large energy source for organisms since it can be a source of generated ATP when needed. Fatty acid metabolism is essentially the reverse reaction of fatty acid synthesis which is essential for cellular processes since the membrane is mostly made up of fatty acids.

Reactions among these elements:
1. an (R)-3-hydroxydecanoyl-[acp]  => Water + a trans-Δ2-decenoyl-[acp] ; catalyst: 3-hydroxydecanoyl-[acp] dehydrase (fabA), 3-hydroxy-acyl-[acyl-carrier-protein] dehydratase (fabZ), 3-hydroxyacyl-[acyl-carrier-protein] dehydratase (fabZ)
2. a trans-Δ2-decenoyl-[acp]  => cis-Δ3-decenoyl-ACP; catalyst: 3-hydroxydecanoyl-[acp] dehydrase (fabA)
3. cis-Δ3-decenoyl-ACP + Hydrogen Ion + a malonyl-[acp] => Carbon dioxide + a holo-[acyl-carrier protein] + 3-oxo-cis-Δ5-dodecenoyl-[acp] ; catalyst: KASI (fabB)
4. 3-oxo-cis-Δ5-dodecenoyl-[acp]  + Hydrogen Ion + NADPH => 3R-hydroxy cis Δ9-hexadecenoyl-[acp]  + NADP; catalyst: 3-oxoacyl-[acyl-carrier-protein] reductase (fabG)
5. 3R-hydroxy cis Δ9-hexadecenoyl-[acp]  => Water + trans-Δ3-cis-Δ9-hexadecenoyl-[acp]; catalyst: 3-hydroxyacyl-[acyl-carrier-protein] dehydratase (fabZ)
6. trans-Δ3-cis-Δ9-hexadecenoyl-[acp] + Hydrogen Ion + NADH => NAD + a palmitoleoyl-[acp] ; catalyst: enoyl-[acyl-carrier-protein] reductase(NAD) (fabI)
7. Water + a palmitoleoyl-[acp]  => a holo-[acyl-carrier protein] + Hydrogen Ion + Palmitoleic acid; catalyst: multifunctional acyl-CoA thioesterase I and protease I and lysophospholipase L1 (tesA)
8. a palmitoleoyl-[acp]  + a malonyl-[acp] + Hydrogen Ion => a holo-[acyl-carrier protein] + Carbon dioxide + 3-oxo-cis-vaccenoyl-[acp] ; catalyst: KASII (fabF)
9. 3-oxo-cis-vaccenoyl-[acp]  + Hydrogen Ion + NADPH => NADP + (R)-3-hydroxy-cis-vaccenoyl-[acp] ; catalyst: 3-oxoacyl-[acyl-carrier-protein] reductase (fabG)
10. (R)-3-hydroxy-cis-vaccenoyl-[acp]  => Water + cis-vaccen-2-enoyl-[acp] ; catalyst: 3-hydroxyacyl-[acyl-carrier-protein] dehydratase (fabZ)
11. cis-vaccen-2-enoyl-[acp]  + Hydrogen Ion + NADH => NAD +  a cis-vaccenoyl-[acp]; catalyst: enoyl-[acyl-carrier-protein] reductase(NAD) (fabI)
12.  a cis-vaccenoyl-[acp] + Water => Hydrogen Ion + a holo-[acyl-carrier protein] + cis-Vaccenic acid; catalyst: multifunctional acyl-CoA thioesterase I and protease I and lysophospholipase L1 (tesA)
13. 3-oxo-cis-Δ5-dodecenoyl-[acp]  + Hydrogen Ion + NADPH => NADP + a (3R)-hydroxy cis Δ5-dodecenoyl-[acp]; catalyst: 3-oxoacyl-[acyl-carrier-protein] reductase (fabG)
14. a (3R)-hydroxy cis Δ5-dodecenoyl-[acp] => Water + trans-Δ3-cis-Δ5-dodecenoyl-[acp]; catalyst: 3-hydroxy-acyl-[acyl-carrier-protein] dehydratase (fabZ)
15. trans-Δ3-cis-Δ5-dodecenoyl-[acp] + Hydrogen Ion + NADH => cis-Δ5-dodecenoyl-[acp]  + NAD; catalyst: enoyl-[acyl-carrier-protein] reductase(NAD) (fabI)
16. cis-Δ5-dodecenoyl-[acp]  + Hydrogen Ion + a malonyl-[acp] => a 3-oxo-cis-Δ7-tetradecenoyl-[acp]  + a holo-[acyl-carrier protein] + Carbon dioxide; catalyst: KASI (fabB)
17. a 3-oxo-cis-Δ7-tetradecenoyl-[acp]  + Hydrogen Ion + NADPH => a 3R-hydroxy cis Δ7-tetradecenoyl-[acp] + NADP; catalyst: 3-oxoacyl-[acyl-carrier-protein] reductase (fabG)
18. a 3R-hydroxy cis Δ7-tetradecenoyl-[acp] => Water +  trans-Δ3-cis-Δ7-tetradecenoyl-[acp]; catalyst: 3-hydroxyacyl-[acyl-carrier-protein] dehydratase (fabZ)
19.  trans-Δ3-cis-Δ7-tetradecenoyl-[acp] + Hydrogen Ion + NADH => NAD + cis-Δ7-tetradecenoyl-[acp] ; catalyst: KASI (fabB), enoyl-[acyl-carrier-protein] reductase(NAD) (fabI)
20. cis-Δ7-tetradecenoyl-[acp]  + Hydrogen Ion + a malonyl-[acp] => Carbon dioxide + a holo-[acyl-carrier protein] + 3-oxo-cis-Δ9-hexadecenoyl-[acp] ; catalyst: KASI (fabB)
21. 3-oxo-cis-Δ9-hexadecenoyl-[acp]  + Hydrogen Ion + NADPH => NADP + 3R-hydroxy cis Δ9-hexadecenoyl-[acp] ; catalyst: 3-oxoacyl-[acyl-carrier-protein] reductase (fabG)

Proteins:
Outer membrane protein A (ompA, P0A910); 3-hydroxydecanoyl-[acyl-carrier-protein] dehydratase (fabA, P0A6Q3); 3-oxoacyl-[acyl-carrier-protein] synthase 1 (fabB, P0A953); 3-oxoacyl-[acyl-carrier-protein] reductase (fabG, P0AEK2); (3R)-hydroxymyristoyl-[acyl-carrier-protein] dehydratase (fabZ, P0A6Q6); Enoyl-[acyl-carrier-protein] reductase [NADH] (fabI, P0AEK4); 3-oxoacyl-[acyl-carrier-protein] synthase 2 (fabF, P0AAI5); Acyl-CoA thioesterase I (tesA, P0ADA1)

Compounds and other labels in the diagram:
(R)-3-hydroxy-cis-vaccenoyl-[acp] ; 3-oxo-cis-vaccenoyl-[acp] ; 3-oxo-cis-Δ5-dodecenoyl-[acp] ; 3-oxo-cis-Δ9-hexadecenoyl-[acp] ; 3R-hydroxy cis Δ9-hexadecenoyl-[acp] ; a (3R)-hydroxy cis Δ5-dodecenoyl-[acp]; a 3-oxo-cis-Δ7-tetradecenoyl-[acp] ; a 3R-hydroxy cis Δ7-tetradecenoyl-[acp];  a cis-vaccenoyl-[acp]; a holo-[acyl-carrier protein]; a malonyl-[acp]; an (R)-3-hydroxydecanoyl-[acp] ; a palmitoleoyl-[acp] ; a trans-Δ2-decenoyl-[acp] ; Carbon dioxide; cis-vaccen-2-enoyl-[acp] ; cis-Vaccenic acid; cis-Δ3-decenoyl-ACP; cis-Δ5-dodecenoyl-[acp] ; cis-Δ7-tetradecenoyl-[acp] ; Fatty acid; Hydrogen Ion; NAD; NADH; NAD  H+; NADP; NADPH; Palmitoleic acid; trans-Δ3-cis-Δ5-dodecenoyl-[acp]; trans-Δ3-cis-Δ7-tetradecenoyl-[acp]; trans-Δ3-cis-Δ9-hexadecenoyl-[acp]; Water

References:
PMID 3277952, PMID 9278503, PMID 16738553, PMID 2832401, PMID 1505031, PMID 8905232, PMID 3076376, PMID 9205837, PMID 14996818, PMID 1556094, PMID 7592873, PMID 1364817, PMID 8075395